Organism: Cereibacter changlensis JA139. Proteins placed by automatic annotation (unreviewed entries).

Member: carnitine 3-dehydrogenase (EC 1.1.1.108). Genes: C5F48_11160 (A0A2T4JUT3)
  carnitine + NAD(+) = 3-dehydrocarnitine + NADH + H(+) [RHEA:19265]

Pathway: carnitine metabolism (amine and polyamine metabolism) in Cereibacter changlensis JA139.
